Protein homeostasis > ubiquitin-proteasome system > N-degron pathways > Pro/N-degron pathway > GID ubiquitination complex > component GID7
Helianthus annuus, MapMan bin assignment (PLAZA 5.0)

Identifier: 19.2.1.3.1.7
Parent bin: Protein homeostasis > ubiquitin-proteasome system > N-degron pathways > Pro/N-degron pathway > GID ubiquitination complex

Genes assigned to this bin (5):
- HanXRQChr01g0028831
- HanXRQChr02g0042801
- HanXRQChr10g0280271
- HanXRQChr10g0282271
- HanXRQChr17g0541441
